Phosphotransferase system (PTS) - Sedimentisphaera cyanobacteriorum L21-RPul-D3
KEGG pathway pbu02060
Organism: Sedimentisphaera cyanobacteriorum L21-RPul-D3 (Prokaryotes > Bacteria > Planctomycetota > Sedimentisphaera)
Genes are placed on KEGG's reference pathway by orthology. The organism may not use every step.
Class: Environmental Information Processing > Membrane transport

The phosphoenolpyruvate (PEP)-dependent phosphotransferase system (PTS) is a major mechanism used by bacteria for uptake of carbohydrates, particularly hexoses, hexitols, and disaccharides, where the source of energy is from PEP. The PTS consists of two general components, enzyme I (EI) and histidine phosphocarrier protein (HPr), and of membrane-bound sugar specific permeases (enzymes II). Each enzyme II (EII) complex consists of one or two hydrophobic integral membrane domains (domains C and D) and two hydrophilic domains (domains A and B). EII complexes may exist as distinct proteins or as a single multidomain protein. The PTS catalyzes the uptake of carbohydrates and their conversion into their respective phosphoesters during transport. There are four successive phosphoryl transfers in the PTS. Initial autophosphorylation of EI, using PEP as a substrate, is followed by transfer of the phosphoryl group from EI to HPr. EIIA catalyzes the self-phosphoryl transfer from HPr after which the phosphoryl group is transferred to histidine or cysteine residues of EIIB. The sugar is transported through the membrane-bound EIIC and is phosphorylated by the appropriate sugar-specific EIIB.

[Interactions and regulation (reference wiring, genes placed by orthology)]
ptsI_2 activates ptsH by phosphorylation.
pfkB is linked to beta-D-Fructose 1,6-bisphosphate (relation type not given).

[Genes]
ptsI_2 (L21SP3_01308): Phosphoenolpyruvate-protein phosphotransferase [K08483; EC 2.7.3.9]
ptsH (L21SP3_01309): Phosphocarrier protein HPr [K02784]
pfkB (L21SP3_01553): 6-phosphofructokinase isozyme 2 [K00882; EC 2.7.1.56]
ptsI_1 (L21SP3_00829): Phosphoenolpyruvate-protein phosphotransferase [K08484; EC 2.7.3.9]

[Compounds on the reference map, across all species]
Pyruvate; D-Glucose; Ascorbate; Phosphoenolpyruvate; Sucrose; D-Glucose 6-phosphate; D-Fructose; D-Galactose; N-Acetyl-D-glucosamine; D-Mannose; Cellobiose; Maltose; Lactose; D-Mannose 6-phosphate; D-Glucosamine; D-Glucosamine 6-phosphate; D-Fructose 1,6-bisphosphate; N-Acetyl-D-glucosamine 6-phosphate; Mannitol; D-Mannitol 1-phosphate; alpha,alpha'-Trehalose 6-phosphate; Nitrogen; D-Sorbitol; alpha,alpha-Trehalose; D-Fructose 1-phosphate; Sorbitol 6-phosphate; D-Galactose 6-phosphate; N-Acetyl-D-galactosamine; Salicin; Sorbose; Chitobiose; Galactitol; D-Glucoside; D-Galactosamine; N-Acetylmuramate; Sorbose 1-phosphate; Maltose 6'-phosphate; 2-Amino-2-deoxy-D-gluconate; 6-Phospho-beta-D-glucosyl-(1,4)-D-glucose; Lactose 6'-phosphate; Arbutin; Arbutin 6-phosphate; Salicin 6-phosphate; Galactitol 1-phosphate; N-Acetyl-D-galactosamine 6-phosphate; D-Galactosamine 6-phosphate; 2-O-(alpha-D-Mannosyl)-D-glycerate; L-Ascorbate 6-phosphate; Fructoselysine; Fructoselysine 6-phosphate; Sucrose 6-phosphate; N-Acetylmuramic acid 6-phosphate; 2-O-(6-Phospho-alpha-mannosyl)-D-glycerate; D-Glucosaminate-6-phosphate; Glucoselysine; Glucoselysine-6-phosphate; N,N'-Diacetylchitobiose 6'-phosphate

[Related pathways]
Fructose and mannose metabolism
